A KEGG organism pathway
Organism: Cupriavidus basilensis (Prokaryotes > Bacteria > Betaproteobacteria > Cupriavidus)
Projected from a reference pathway through KEGG orthologs, so not all of it need apply to this organism.

[Reaction sequence 1 (genes listed for only part of it)]
1) D-Glucose 1-phosphate => dTDP-glucose. Reaction R02328. No gene is listed for this step.
2) dTDP-glucose => dTDP-4-oxo-6-deoxy-D-glucose. dTDP-glucose <=> dTDP-4-oxo-6-deoxy-D-glucose + H2O (R06513, EC 4.2.1.46). Catalysed by dTDP-glucose 4,6-dehydratase: RR42_m3227.
3) dTDP-4-oxo-6-deoxy-D-glucose <=> dTDP-4-dehydro-beta-L-rhamnose (R06514, EC 5.1.3.13). Catalysed by dTDP-4-dehydrorhamnose 3,5-epimerase: RR42_s0578.
4) dTDP-4-dehydro-beta-L-rhamnose => dTDP-L-rhamnose. dTDP-L-rhamnose + NADP+ <=> dTDP-4-dehydro-beta-L-rhamnose + NADPH + H+ (R02777, EC 1.1.1.133). Catalysed by dTDP-4-dehydrorhamnose reductase: RR42_m3226.

This pathway is Polyketide sugar unit biosynthesis - Cupriavidus basilensis.
KEGG pathway cbw00523
Class: Metabolism > Metabolism of terpenoids and polyketides
